EMBL GEMs Chitinophaga arvensicola DSM 3695: Amino Acid Metabolism
Organism: Chitinophaga arvensicola DSM 3695
3 reactions and 3 genes.
The model file names no subsystems; reactions are grouped by the subsystem or pathway that their identifiers have in BiGG, VMH, KEGG or MetaCyc, so a group may be only a fragment of its pathway.

- L-Alanine + H2O + NAD+ -> H+ + NADH + Ammonium + Pyruvate in the cytosol. L-alanine dehydrogenase (EC 1.4.1.1), encoded by WP_089889090.1.
- L-Glutamate 5-semialdehyde + H2O + NAD+ -> L-Glutamate + 2 H+ + NADH in the cytosol. PUTA3 (EC 1.2.1.88), encoded by WP_089889408.1.
- N2-Acetyl-L-ornithine + L-Glutamate <-> N-Acetyl-L-glutamate + Ornithine in the cytosol. Ornithine transacetylase (EC 2.3.1.35), encoded by WP_089892153.1.

Genes: WP_089889090.1, WP_089892153.1, WP_089889408.1